# Solute transport (part 1 of 2)

Organism: Triticum dicoccoides
Source: MapMan bin assignment (PLAZA 5.0)

Solute transport > primary active transport (386):
LOC119266706, LOC119266749, LOC119267298, LOC119267337, LOC119267342, LOC119267388, LOC119267600, LOC119267764, LOC119268269, LOC119268348, LOC119268350, LOC119268383, LOC119268727, LOC119268853, LOC119268967, LOC119269492, LOC119269638, LOC119270148, LOC119270664, LOC119270808, LOC119273067, LOC119273402, LOC119274366, LOC119275160, LOC119275207,
LOC119275210, LOC119275476, LOC119275867, LOC119276174, LOC119276241, LOC119276242, LOC119276272, LOC119276445, LOC119276562, LOC119276658, LOC119276665, LOC119276808, LOC119277496, LOC119277583, LOC119278718, LOC119278836, LOC119279027, LOC119280073, LOC119281503, LOC119282278, LOC119283752, LOC119284714, LOC119284835, LOC119284869, LOC119285022,
LOC119285322, LOC119285330, LOC119285571, LOC119285611, LOC119286394, LOC119286625, LOC119286782, LOC119287029, LOC119287529, LOC119287538, LOC119287927, LOC119288553, LOC119290775, LOC119291200, LOC119291312, LOC119291456, LOC119292072, LOC119294255, LOC119295392, LOC119296229, LOC119296282, LOC119298819, LOC119299803, LOC119300849, LOC119301318,
LOC119301394, LOC119303440, LOC119304109, LOC119304158, LOC119304266, LOC119306973, LOC119307602, LOC119308114, LOC119308327, LOC119308858, LOC119308974, LOC119311700, LOC119312093, LOC119312443, LOC119316356, LOC119316388, LOC119316398, LOC119316581, LOC119317494, LOC119318192, LOC119318625, LOC119318990, LOC119319140, LOC119320854, LOC119322150,
LOC119322806, LOC119322995, LOC119323061, LOC119323794, LOC119324272, LOC119324804, LOC119326460, LOC119327172, LOC119328177, LOC119328530, LOC119328638, LOC119328865, LOC119329385, LOC119329397, LOC119329513, LOC119329833, LOC119330051, LOC119330676, LOC119330827, LOC119330989, LOC119331068, LOC119331158, LOC119331963, LOC119332235, LOC119332421,
LOC119332793, LOC119336823, LOC119336913, LOC119337001, LOC119337063, LOC119337569, LOC119337753, LOC119337942, LOC119338418, LOC119338572, LOC119339067, LOC119341285, LOC119341467, LOC119341794, LOC119342154, LOC119342807, LOC119343077, LOC119348786, LOC119348976, LOC119349060, LOC119349315, LOC119349608, LOC119352674, LOC119352913, LOC119353313,
LOC119354216, LOC119354810, LOC119354896, LOC119355365, LOC119356119, LOC119356218, LOC119356409, LOC119356411, LOC119356500, LOC119356766, LOC119356879, LOC119360363, LOC119361581, LOC119361682, LOC119361684, LOC119361945, LOC119361997, LOC119362455, LOC119365382, LOC119365587, LOC119365695, LOC119365995, LOC119366126, LOC119366471, LOC119366536,
LOC119367010, LOC119368197, TRIDC1AG002490, TRIDC1AG006620, TRIDC1AG011440, TRIDC1AG018320, TRIDC1AG019250, TRIDC1AG036300, TRIDC1AG038600, TRIDC1AG046120, TRIDC1AG052100, TRIDC1AG059570, TRIDC1AG064500, TRIDC1BG000420, TRIDC1BG007040, TRIDC1BG024970, TRIDC1BG030270, TRIDC1BG041420, TRIDC1BG043820, TRIDC1BG047920, TRIDC1BG052720, TRIDC1BG056190, TRIDC1BG057470, TRIDC1BG058850, TRIDC1BG073980,
TRIDC2AG000930, TRIDC2AG000940, TRIDC2AG002980, TRIDC2AG006420, TRIDC2AG006440, TRIDC2AG015710, TRIDC2AG015820, TRIDC2AG026310, TRIDC2AG042670, TRIDC2AG049410, TRIDC2AG054180, TRIDC2AG062320, TRIDC2AG062910, TRIDC2AG069610, TRIDC2AG073110, TRIDC2AG079020, TRIDC2BG003400, TRIDC2BG018930, TRIDC2BG019070, TRIDC2BG030750, TRIDC2BG031750, TRIDC2BG043080, TRIDC2BG049830, TRIDC2BG052160, TRIDC2BG056850,
TRIDC2BG062440, TRIDC2BG066240, TRIDC2BG066810, TRIDC2BG068770, TRIDC2BG075170, TRIDC2BG079480, TRIDC3AG018390, TRIDC3AG019060, TRIDC3AG026390, TRIDC3AG029440, TRIDC3AG032570, TRIDC3AG035650, TRIDC3AG037510, TRIDC3AG038370, TRIDC3AG038670, TRIDC3AG038680, TRIDC3AG042150, TRIDC3AG051030, TRIDC3AG052200, TRIDC3AG056080, TRIDC3AG059160, TRIDC3BG020980, TRIDC3BG023010, TRIDC3BG025630, TRIDC3BG032690,
TRIDC3BG037210, TRIDC3BG043340, TRIDC3BG043600, TRIDC3BG043630, TRIDC3BG047760, TRIDC3BG057600, TRIDC3BG059800, TRIDC3BG066530, TRIDC3BG076420, TRIDC3BG084270, TRIDC4AG000740, TRIDC4AG000990, TRIDC4AG008230, TRIDC4AG011130, TRIDC4AG013810, TRIDC4AG018080, TRIDC4AG018460, TRIDC4AG024500, TRIDC4AG035230, TRIDC4AG039700, TRIDC4AG047610, TRIDC4AG050070, TRIDC4AG053050, TRIDC4AG061830, TRIDC4BG008580,
TRIDC4BG009560, TRIDC4BG012490, TRIDC4BG013720, TRIDC4BG014780, TRIDC4BG031240, TRIDC4BG036050, TRIDC4BG036080, TRIDC4BG036530, TRIDC4BG039400, TRIDC4BG044040, TRIDC4BG050290, TRIDC4BG051000, TRIDC4BG051290, TRIDC4BG055540, TRIDC4BG055630, TRIDC4BG057910, TRIDC4BG062390, TRIDC4BG063490, TRIDC5AG009890, TRIDC5AG010460, TRIDC5AG020060, TRIDC5AG026200, TRIDC5AG026220, TRIDC5AG026510, TRIDC5AG036570,
TRIDC5AG041590, TRIDC5AG055620, TRIDC5AG056040, TRIDC5AG063880, TRIDC5AG066900, TRIDC5AG070520, TRIDC5AG071720, TRIDC5AG072940, TRIDC5AG076960, TRIDC5BG024100, TRIDC5BG027270, TRIDC5BG027280, TRIDC5BG027300, TRIDC5BG038570, TRIDC5BG045550, TRIDC5BG059600, TRIDC5BG060070, TRIDC5BG068440, TRIDC5BG071960, TRIDC5BG077270, TRIDC5BG079630, TRIDC5BG083240, TRIDC5BG084230, TRIDC6AG015570, TRIDC6AG019170,
TRIDC6AG019410, TRIDC6AG021190, TRIDC6AG021810, TRIDC6AG024630, TRIDC6AG026620, TRIDC6AG027190, TRIDC6AG058330, TRIDC6BG021390, TRIDC6BG021400, TRIDC6BG025170, TRIDC6BG025530, TRIDC6BG026090, TRIDC6BG027060, TRIDC6BG027500, TRIDC6BG033370, TRIDC6BG055320, TRIDC6BG069000, TRIDC7AG008210, TRIDC7AG012410, TRIDC7AG013810, TRIDC7AG013820, TRIDC7AG017020, TRIDC7AG022930, TRIDC7AG030610, TRIDC7AG035150,
TRIDC7AG042340, TRIDC7AG047800, TRIDC7AG050050, TRIDC7AG050410, TRIDC7AG053090, TRIDC7AG058480, TRIDC7AG061060, TRIDC7AG066770, TRIDC7AG067150, TRIDC7AG068270, TRIDC7AG072580, TRIDC7AG078330, TRIDC7BG000030, TRIDC7BG000580, TRIDC7BG002180, TRIDC7BG002270, TRIDC7BG002350, TRIDC7BG006370, TRIDC7BG007680, TRIDC7BG021450, TRIDC7BG026390, TRIDC7BG039680, TRIDC7BG042540, TRIDC7BG043410, TRIDC7BG043730,
TRIDC7BG044040, TRIDC7BG045390, TRIDC7BG047100, TRIDC7BG051260, TRIDC7BG053970, TRIDC7BG060550, TRIDC7BG060560, TRIDC7BG061010, TRIDC7BG062080, TRIDC7BG066480, TRIDC7BG066940

Solute transport > carrier-mediated transport (1872):
LOC119266552, LOC119266606, LOC119266659, LOC119266682, LOC119266789, LOC119266884, LOC119266920, LOC119266980, LOC119267016, LOC119267128, LOC119267501, LOC119267544, LOC119267640, LOC119267881, LOC119267947, LOC119267954, LOC119268017, LOC119268144, LOC119268189, LOC119268228, LOC119268339, LOC119268415, LOC119268482, LOC119268495, LOC119268574,
LOC119268582, LOC119268597, LOC119268673, LOC119268678, LOC119268710, LOC119268992, LOC119269059, LOC119269229, LOC119269241, LOC119269302, LOC119269303, LOC119269307, LOC119269380, LOC119269396, LOC119269437, LOC119269632, LOC119269646, LOC119269647, LOC119269745, LOC119269746, LOC119269750, LOC119269751, LOC119269759, LOC119269961, LOC119270002,
LOC119270034, LOC119270090, LOC119270371, LOC119270433, LOC119270484, LOC119270561, LOC119270578, LOC119270731, LOC119270749, LOC119271240, LOC119271241, LOC119271884, LOC119272070, LOC119272195, LOC119272223, LOC119272256, LOC119272447, LOC119272894, LOC119273001, LOC119273399, LOC119273413, LOC119273447, LOC119274267, LOC119274322, LOC119274391,
LOC119274488, LOC119274526, LOC119274546, LOC119274635, LOC119274826, LOC119274961, LOC119275195, LOC119275255, LOC119275329, LOC119275422, LOC119275658, LOC119275813, LOC119275823, LOC119275879, LOC119275884, LOC119276049, LOC119276068, LOC119276319, LOC119276390, LOC119276570, LOC119276575, LOC119276630, LOC119276982, LOC119277053, LOC119277238,
LOC119277299, LOC119277378, LOC119277393, LOC119277437, LOC119277575, LOC119277600, LOC119277662, LOC119277757, LOC119277758, LOC119277767, LOC119277794, LOC119277799, LOC119277831, LOC119277861, LOC119277879, LOC119277975, LOC119278130, LOC119278147, LOC119278291, LOC119278390, LOC119278581, LOC119278746, LOC119278747, LOC119278938, LOC119278957,
LOC119279117, LOC119279171, LOC119279440, LOC119279652, LOC119279935, LOC119280188, LOC119280211, LOC119280245, LOC119280558, LOC119280847, LOC119281228, LOC119281279, LOC119281333, LOC119281397, LOC119281629, LOC119281643, LOC119281673, LOC119282277, LOC119283386, LOC119283612, LOC119283774, LOC119283787, LOC119283822, LOC119283825, LOC119284508,
LOC119284568, LOC119284693, LOC119284798, LOC119284799, LOC119284850, LOC119284862, LOC119284915, LOC119284927, LOC119284947, LOC119284952, LOC119285039, LOC119285048, LOC119285050, LOC119285210, LOC119285362, LOC119285670, LOC119286124, LOC119286126, LOC119286139, LOC119286206, LOC119286208, LOC119286214, LOC119286397, LOC119286466, LOC119286468,
LOC119286554, LOC119286666, LOC119286713, LOC119286753, LOC119286809, LOC119286858, LOC119286983, LOC119286996, LOC119287061, LOC119287063, LOC119287110, LOC119287218, LOC119287409, LOC119287625, LOC119287627, LOC119287628, LOC119287632, LOC119287649, LOC119287998, LOC119288068, LOC119288228, LOC119288229, LOC119288327, LOC119288555, LOC119288693,
LOC119289269, LOC119289289, LOC119289529, LOC119289571, LOC119290479, LOC119290727, LOC119290942, LOC119291014, LOC119291074, LOC119291076, LOC119291077, LOC119291088, LOC119291140, LOC119291187, LOC119291192, LOC119291208, LOC119291279, LOC119291363, LOC119291365, LOC119291376, LOC119291484, LOC119291575, LOC119291607, LOC119291735, LOC119291773,
LOC119291797, LOC119291799, LOC119291832, LOC119291847, LOC119291904, LOC119291936, LOC119292092, LOC119292214, LOC119292222, LOC119292248, LOC119292536, LOC119292540, LOC119292838, LOC119293227, LOC119293785, LOC119293985, LOC119294046, LOC119294063, LOC119294077, LOC119294079, LOC119294193, LOC119294362, LOC119294460, LOC119294539, LOC119294557,
LOC119294718, LOC119294724, LOC119294764, LOC119294859, LOC119294906, LOC119294965, LOC119295023, LOC119295216, LOC119295303, LOC119295308, LOC119295398, LOC119295594, LOC119295601, LOC119295695, LOC119295698, LOC119295986, LOC119296748, LOC119296757, LOC119296929, LOC119297463, LOC119297528, LOC119297605, LOC119297835, LOC119298060, LOC119298129,
LOC119298454, LOC119298566, LOC119298737, LOC119298847, LOC119298920, LOC119298974, LOC119299242, LOC119299278, LOC119299369, LOC119299487, LOC119299564, LOC119299932, LOC119300023, LOC119300151, LOC119300258, LOC119300626, LOC119300627, LOC119300630, LOC119300648, LOC119300781, LOC119300853, LOC119300879, LOC119300884, LOC119300897, LOC119301067,
LOC119301277, LOC119301287, LOC119301426, LOC119301430, LOC119301465, LOC119301489, LOC119301502, LOC119301664, LOC119301751, LOC119301799, LOC119301807, LOC119301880, LOC119301892, LOC119301901, LOC119302253, LOC119302274, LOC119302460, LOC119302508, LOC119302552, LOC119302666, LOC119302920, LOC119302941, LOC119302942, LOC119303047, LOC119303064,
LOC119303136, LOC119303160, LOC119303177, LOC119303602, LOC119303715, LOC119303844, LOC119303863, LOC119303873, LOC119303899, LOC119303929, LOC119304006, LOC119304072, LOC119304079, LOC119304116, LOC119304133, LOC119304321, LOC119304379, LOC119305163, LOC119305298, LOC119305435, LOC119305538, LOC119305628, LOC119305688, LOC119305692, LOC119305926,
LOC119306826, LOC119306953, LOC119306966, LOC119306967, LOC119307112, LOC119307140, LOC119307215, LOC119307277, LOC119307614, LOC119307778, LOC119307809, LOC119307866, LOC119307941, LOC119307942, LOC119307996, LOC119308092, LOC119308154, LOC119308199, LOC119308352, LOC119308394, LOC119308593, LOC119308778, LOC119308813, LOC119308826, LOC119308830,
LOC119308879, LOC119309099, LOC119309176, LOC119309197, LOC119309202, LOC119309263, LOC119309307, LOC119309325, LOC119309569, LOC119309724, LOC119309809, LOC119309878, LOC119310064, LOC119310246, LOC119310308, LOC119310549, LOC119310808, LOC119310812, LOC119311134, LOC119311343, LOC119311532, LOC119311548, LOC119311603, LOC119311623, LOC119311627,
LOC119311725, LOC119311853, LOC119312136, LOC119312386, LOC119312394, LOC119312570, LOC119312664, LOC119312810, LOC119313006, LOC119314343, LOC119314490, LOC119314649, LOC119315524, LOC119315918, LOC119316272, LOC119316441, LOC119316526, LOC119316554, LOC119316709, LOC119316715, LOC119316784, LOC119316963, LOC119317071, LOC119317110, LOC119317114,
LOC119317201, LOC119317204, LOC119317294, LOC119317295, LOC119317338, LOC119317398, LOC119317430, LOC119317478, LOC119317524, LOC119317560, LOC119317655, LOC119317672, LOC119317681, LOC119317882, LOC119318067, LOC119318069, LOC119318076, LOC119318246, LOC119318452, LOC119318455, LOC119318468, LOC119318592, LOC119318743, LOC119318810, LOC119318833,
LOC119318911, LOC119319017, LOC119319035, LOC119319053, LOC119319124, LOC119319199, LOC119319284, LOC119319354, LOC119320192, LOC119320337, LOC119320899, LOC119320910, LOC119320920, LOC119321809, LOC119321882, LOC119322006, LOC119322099, LOC119322162, LOC119322233, LOC119322248, LOC119322257, LOC119322268, LOC119322398, LOC119322545, LOC119322593,
LOC119322661, LOC119322735, LOC119322761, LOC119322815, LOC119322947, LOC119323006, LOC119323101, LOC119323177, LOC119323181, LOC119323197, LOC119323266, LOC119323446, LOC119323543, LOC119323548, LOC119323549, LOC119323711, LOC119323779, LOC119323893, LOC119323898, LOC119323924, LOC119324063, LOC119324131, LOC119324205, LOC119324209, LOC119324631,
LOC119324950, LOC119324976, LOC119324980, LOC119324985, LOC119325072, LOC119325165, LOC119325217, LOC119325377, LOC119325392, LOC119325484, LOC119325836, LOC119325899, LOC119325970, LOC119325987, LOC119326030, LOC119326104, LOC119326167, LOC119326297, LOC119326360, LOC119326572, LOC119326630, LOC119326652, LOC119327431, LOC119327458, LOC119327520,
LOC119327629, LOC119327726, LOC119327814, LOC119327939, LOC119327950, LOC119328134, LOC119328205, LOC119328413, LOC119328484, LOC119328954, LOC119328965, LOC119329039, LOC119329043, LOC119329183, LOC119329273, LOC119329291, LOC119329292, LOC119329309, LOC119329352, LOC119329371, LOC119329449, LOC119329462, LOC119329484, LOC119329498, LOC119329565,
LOC119329573, LOC119329613, LOC119329719, LOC119329947, LOC119329948, LOC119329971, LOC119329989, LOC119330100, LOC119330106, LOC119330145, LOC119330167, LOC119330183, LOC119330227, LOC119330347, LOC119330368, LOC119330402, LOC119330481, LOC119330543, LOC119330544, LOC119330550, LOC119330703, LOC119330715, LOC119330720, LOC119330830, LOC119330955,
LOC119330972, LOC119331082, LOC119331162, LOC119331169, LOC119331176, LOC119331207, LOC119331257, LOC119331433, LOC119331439, LOC119331712, LOC119331716, LOC119331803, LOC119331858, LOC119331902, LOC119331969, LOC119331975, LOC119332147, LOC119332243, LOC119332268, LOC119332402, LOC119332448, LOC119332489, LOC119332606, LOC119332673, LOC119332791,
LOC119332981, LOC119333064, LOC119333073, LOC119333077, LOC119333324, LOC119333354, LOC119333478, LOC119333479, LOC119333693, LOC119334257, LOC119334411, LOC119334438, LOC119334686, LOC119335177, LOC119335186, LOC119335386, LOC119335399, LOC119335490, LOC119335559, LOC119335699, LOC119335945, LOC119336031, LOC119336088, LOC119336213, LOC119336343,
LOC119336838, LOC119336942, LOC119336949, LOC119336991, LOC119337093, LOC119337106, LOC119337149, LOC119337253, LOC119337317, LOC119337391, LOC119337397, LOC119337488, LOC119337505, LOC119337649, LOC119337651, LOC119337668, LOC119337692, LOC119337705, LOC119337782, LOC119337816, LOC119337847, LOC119337876, LOC119337953, LOC119337991, LOC119337992,
LOC119338041, LOC119338160, LOC119338311, LOC119338314, LOC119338368, LOC119338373, LOC119338379, LOC119338465, LOC119338471, LOC119339166, LOC119339331, LOC119339390, LOC119339455, LOC119339459, LOC119339743, LOC119339835, LOC119339862, LOC119339880, LOC119340013, LOC119340201, LOC119340228, LOC119340229, LOC119340238, LOC119340281, LOC119340749,
LOC119341379, LOC119341587, LOC119341644, LOC119341948, LOC119342160, LOC119342218, LOC119343478, LOC119344761, LOC119344806, LOC119344872, LOC119345212, LOC119345223, LOC119345232, LOC119346231, LOC119348664, LOC119348683, LOC119348788, LOC119348799, LOC119348980, LOC119349376, LOC119349420, LOC119349636, LOC119349685, LOC119349708, LOC119349768,
LOC119349769, LOC119350503, LOC119351843, LOC119351874, LOC119351889, LOC119351905, LOC119352161, LOC119352232, LOC119352289, LOC119352363, LOC119352443, LOC119352447, LOC119352661, LOC119353290, LOC119353374, LOC119353431, LOC119353548, LOC119353680, LOC119353865, LOC119353978, LOC119353986, LOC119353987, LOC119353988, LOC119354150, LOC119354165,
LOC119354197, LOC119354286, LOC119354287, LOC119354347, LOC119354399, LOC119354503, LOC119354651, LOC119354696, LOC119354743, LOC119354780, LOC119354785, LOC119354914, LOC119354969, LOC119354976, LOC119355031, LOC119355032, LOC119355197, LOC119355229, LOC119355273, LOC119355340, LOC119355341, LOC119355395, LOC119355446, LOC119355580, LOC119355582,
LOC119355583, LOC119355647, LOC119355661, LOC119355780, LOC119355845, LOC119355890, LOC119355926, LOC119356019, LOC119356204, LOC119356242, LOC119356253, LOC119356353, LOC119356354, LOC119356420, LOC119356725, LOC119356790, LOC119356792, LOC119356808, LOC119356856, LOC119357032, LOC119357127, LOC119357163, LOC119357219, LOC119357229, LOC119357236,
LOC119357307, LOC119357332, LOC119358709, LOC119358714, LOC119358739, LOC119358772, LOC119358826, LOC119359465, LOC119359518, LOC119359565, LOC119359717, LOC119359718, LOC119360819, LOC119360875, LOC119361075, LOC119361141, LOC119361143, LOC119361187, LOC119361591, LOC119362191, LOC119362409, LOC119362410, LOC119362570, LOC119362713, LOC119362853,
LOC119363205, LOC119363233, LOC119363250, LOC119363327, LOC119363331, LOC119363333, LOC119363347, LOC119363363, LOC119363398, LOC119363448, LOC119363450, LOC119363480, LOC119363513, LOC119363779, LOC119363849, LOC119363874, LOC119363920, LOC119363929, LOC119363951, LOC119363971, LOC119364106, LOC119364113, LOC119364157, LOC119364160, LOC119364324,
LOC119364356, LOC119364463, LOC119364464, LOC119364465, LOC119364466, LOC119364497, LOC119364515, LOC119364567, LOC119364726, LOC119364745, LOC119364750, LOC119364751, LOC119364817, LOC119364833, LOC119364984, LOC119365012, LOC119365029, LOC119365149, LOC119365157, LOC119365275, LOC119365363, LOC119365425, LOC119365441, LOC119365528, LOC119365540,
LOC119365597, LOC119365598, LOC119365683, LOC119365975, LOC119366030, LOC119366031, LOC119366043, LOC119366054, LOC119366097, LOC119366505, LOC119366531, LOC119366557, LOC119366600, LOC119366915, LOC119366916, LOC119366918, LOC119366922, LOC119366923, LOC119367042, LOC119367121, LOC119367531, LOC119367633, LOC119367675, LOC119367798, LOC119367844,
LOC119368086, LOC119368282, LOC119368557, LOC119368561, LOC119368645, MHX, TRIDC1AG001980, TRIDC1AG003320, TRIDC1AG004300, TRIDC1AG006780, TRIDC1AG008010, TRIDC1AG008020, TRIDC1AG010540, TRIDC1AG014070, TRIDC1AG014500, TRIDC1AG015850, TRIDC1AG017870, TRIDC1AG018050, TRIDC1AG018920, TRIDC1AG025270, TRIDC1AG028480, TRIDC1AG029870, TRIDC1AG029920, TRIDC1AG029980, TRIDC1AG030000,
TRIDC1AG030100, TRIDC1AG031270, TRIDC1AG031790, TRIDC1AG031800, TRIDC1AG034060, TRIDC1AG038340, TRIDC1AG038540, TRIDC1AG040150, TRIDC1AG040170, TRIDC1AG041410, TRIDC1AG041550, TRIDC1AG042850, TRIDC1AG044090, TRIDC1AG044150, TRIDC1AG045390, TRIDC1AG049490, TRIDC1AG050420, TRIDC1AG051960, TRIDC1AG052410, TRIDC1AG053030, TRIDC1AG055750, TRIDC1AG055950, TRIDC1AG056700, TRIDC1AG056820, TRIDC1AG061110,
TRIDC1AG061130, TRIDC1AG061490, TRIDC1AG062570, TRIDC1AG062610, TRIDC1AG062730, TRIDC1BG001090, TRIDC1BG002160, TRIDC1BG004060, TRIDC1BG004170, TRIDC1BG004810, TRIDC1BG005770, TRIDC1BG007230, TRIDC1BG007330, TRIDC1BG010200, TRIDC1BG011050, TRIDC1BG013320, TRIDC1BG016220, TRIDC1BG020190, TRIDC1BG020250, TRIDC1BG021630, TRIDC1BG028270, TRIDC1BG028430, TRIDC1BG030340, TRIDC1BG031090, TRIDC1BG033210,
TRIDC1BG035030, TRIDC1BG035360, TRIDC1BG035490, TRIDC1BG035600, TRIDC1BG036690, TRIDC1BG037210, TRIDC1BG037220, TRIDC1BG038530, TRIDC1BG039540, TRIDC1BG043540, TRIDC1BG043740, TRIDC1BG044950, TRIDC1BG047380, TRIDC1BG048680, TRIDC1BG049910, TRIDC1BG050020, TRIDC1BG051100, TRIDC1BG051360, TRIDC1BG059080, TRIDC1BG059640, TRIDC1BG060630, TRIDC1BG064380, TRIDC1BG065220, TRIDC1BG065230, TRIDC1BG065280,
TRIDC1BG066910, TRIDC1BG067020, TRIDC1BG070060, TRIDC1BG070100, TRIDC1BG070390, TRIDC1BG071310, TRIDC1BG071740, TRIDC1BG071800, TRIDC2AG000760, TRIDC2AG003640, TRIDC2AG004850, TRIDC2AG005560, TRIDC2AG008150, TRIDC2AG009280, TRIDC2AG013980, TRIDC2AG014730, TRIDC2AG016400, TRIDC2AG017620, TRIDC2AG017840, TRIDC2AG017850, TRIDC2AG022380, TRIDC2AG023550, TRIDC2AG025380, TRIDC2AG026070, TRIDC2AG026510

Identifier: 24
Child terms with annotated genes: Solute transport > primary active transport (386); Solute transport > carrier-mediated transport (1872); Solute transport > channels (336); Solute transport > porins (26)
